Lipoate biosynthesis in Ferriphaselus amnicola OYT1

Genome GCF_000974685.2 (Betaproteobacteria); 2 of 3 orthologous groups present.

- LipA, Lipoate synthase (COG0320; EC 2.8.1.8): OYT1_RS01380 (WP_062625690.1, 314 aa)
- LipB, Lipoate-protein ligase B (COG0321; EC 2.3.1.181): OYT1_RS01375 (WP_084611898.1, 210 aa)
Not found in this genome: LplA (COG0095)
